Myo-inositol biosynthesis in Brevinema andersonii

Class: Polyol metabolism. Proteins placed by automatic annotation (unreviewed entries).

Sub-pathway: myo-inositol from D-glucose 6-phosphate
Step 2 of 2: inositol-phosphate phosphatase (EC 3.1.3.25). Genes: SAMN02745150_01303 (A0A1I1EXT9)
  a myo-inositol phosphate + H2O = myo-inositol + phosphate [RHEA:24056]
